Lipid metabolism > lipid degradation > sphingolipid degradation
Oryza sativa ssp. indica, MapMan bin assignment (PLAZA 5.0)

Identifier: 5.7.5
Parent bin: Lipid metabolism > lipid degradation
Child terms with annotated genes: Lipid metabolism > lipid degradation > sphingolipid degradation > glucosylceramidase (GCD) (4); Lipid metabolism > lipid degradation > sphingolipid degradation > ceramidase activities (3); Lipid metabolism > lipid degradation > sphingolipid degradation > sphingosine kinase (2); Lipid metabolism > lipid degradation > sphingolipid degradation > sphingosine-1-phosphate lyase (1)

Lipid metabolism > lipid degradation > sphingolipid degradation > glucosylceramidase (GCD) (4):
- OsR498G0714179800.01
- OsR498G0815057200.01
- OsR498G1018890800.01
- OsR498G1119686500.01

Lipid metabolism > lipid degradation > sphingolipid degradation > ceramidase activities (3):
- OsR498G0306869600.01
- OsR498G0100391800.01
- OsR498G0101573400.01

Lipid metabolism > lipid degradation > sphingolipid degradation > sphingosine kinase (2):
OsR498G0102103600.01, OsR498G0714581100.01

Lipid metabolism > lipid degradation > sphingolipid degradation > sphingosine-1-phosphate lyase (1):
OsR498G0100003100.01
